Organism: Micromonospora jinlongensis. Proteins placed by automatic annotation (unreviewed entries).

Member: anhydro-N-acetylmuramic acid kinase (EC 2.7.1.170). Genes: anmK (HNR22_001624, A0A7Y9WYH3)
  1,6-anhydro-N-acetyl-beta-muramate + ATP + H2O = N-acetyl-D-muramate 6-phosphate + ADP + H(+) [RHEA:24952]

Pathway: peptidoglycan recycling (cell wall biogenesis) in Micromonospora jinlongensis.
